Non-phosphorylated Entner-Doudoroff pathway in Candidatus Parcubacteria bacterium

Genome GCA_025999335.1 (Other_Bacteria); 1 of 11 orthologous groups present.

- GckA, Glycerate 2-kinase (COG2379; EC 2.7.1.165): KatS3mg097_112 (BCX15220.1, 444 aa)
  (R)-glycerate + ATP = (2R)-2-phosphoglycerate + ADP + H(+)
Not found in this genome: Gdh (COG1063), Gld (COG2303), Gnl (COG3386), GntK (COG3265), GntF (COG1070), Gad (COG4948), CutA (COG1529), CutB (COG1319), CutC (COG2080), GarK (COG1929)
